Pathway: Amino sugar and nucleotide sugar metabolism - Lactiplantibacillus brownii
KEGG pathway lbs00520
Organism: Lactiplantibacillus brownii (Prokaryotes > Bacteria > Bacilli > Lactiplantibacillus)
Projected from a reference pathway through KEGG orthologs, so not all of it need apply to this organism.
Only part of this genome's gene assignments is listed here.
Class: Metabolism > Glycan biosynthesis and metabolism

UDP-MurNAc biosynthesis, Fru-6P => UDP-MurNAc (module M00995, complete in this genome):
1. D-Fructose 6-phosphate => D-Glucosamine 6-phosphate. L-Glutamine + D-Fructose 6-phosphate <=> L-Glutamate + D-Glucosamine 6-phosphate (R00768, EC 2.6.1.16). Catalysed by glutamine---fructose-6-phosphate transaminase (isomerizing): glmS (MH1LPH_06410).
2. D-Glucosamine 6-phosphate <=> alpha-D-Glucosamine 1-phosphate. alpha-D-Glucosamine 1-phosphate <=> D-Glucosamine 6-phosphate (R02060, EC 5.4.2.10). Catalysed by phosphoglucosamine mutase: glmM (MH1LPH_06370).
3. alpha-D-Glucosamine 1-phosphate => N-Acetyl-alpha-D-glucosamine 1-phosphate. Acetyl-CoA + alpha-D-Glucosamine 1-phosphate <=> CoA + N-Acetyl-alpha-D-glucosamine 1-phosphate (R05332, EC 2.3.1.157). Catalysed by bifunctional UDP-N-acetylglucosamine pyrophosphorylase / glucosamine-1-phosphate N-acetyltransferase: glmU (MH1LPH_03840).
4. N-Acetyl-alpha-D-glucosamine 1-phosphate => UDP-N-acetyl-alpha-D-glucosamine. UTP + N-Acetyl-alpha-D-glucosamine 1-phosphate <=> Diphosphate + UDP-N-acetyl-alpha-D-glucosamine (R00416, EC 2.7.7.23). Catalysed by bifunctional UDP-N-acetylglucosamine pyrophosphorylase / glucosamine-1-phosphate N-acetyltransferase: glmU.
5. UDP-N-acetyl-alpha-D-glucosamine => UDP-N-acetyl-3-(1-carboxyvinyl)-D-glucosamine. Phosphoenolpyruvate + UDP-N-acetyl-alpha-D-glucosamine <=> UDP-N-acetyl-3-(1-carboxyvinyl)-D-glucosamine + Orthophosphate (R00660, EC 2.5.1.7). Catalysed by UDP-N-acetylglucosamine 1-carboxyvinyltransferase: murA2 (MH1LPH_03990), murA1 (MH1LPH_18790).
6. UDP-N-acetyl-3-(1-carboxyvinyl)-D-glucosamine => UDP-N-acetylmuramate. UDP-N-acetylmuramate + NAD+ <=> UDP-N-acetyl-3-(1-carboxyvinyl)-D-glucosamine + NADH + H+ (R03191, EC 1.3.1.98). Catalysed by UDP-N-acetylmuramate dehydrogenase: murB (MH1LPH_06310). Alternatively: UDP-N-acetylmuramate + NADP+ <=> UDP-N-acetyl-3-(1-carboxyvinyl)-D-glucosamine + NADPH + H+ (R03192, EC 1.3.1.98). Catalysed by UDP-N-acetylmuramate dehydrogenase: murB.

UDP-Glc biosynthesis, Glc => UDP-Glc (module M00549, complete in this genome):
1. alpha-D-Glucose => alpha-D-Glucose 6-phosphate. ATP + alpha-D-Glucose <=> ADP + alpha-D-Glucose 6-phosphate (R01786, EC 2.7.1.2). Catalysed by glucokinase: MH1LPH_12280.
2. alpha-D-Glucose 6-phosphate <=> D-Glucose 1-phosphate. D-Glucose 1-phosphate <=> alpha-D-Glucose 6-phosphate (R00959, EC 5.4.2.2). Catalysed by phosphoglucomutase: pgm (MH1LPH_05780).
3. D-Glucose 1-phosphate <=> UDP-glucose. UTP + D-Glucose 1-phosphate <=> Diphosphate + UDP-glucose (R00289, EC 2.7.7.9). Catalysed by UTP--glucose-1-phosphate uridylyltransferase: galU (MH1LPH_05690).

UDP-Gal biosynthesis, Gal => UDP-Gal (module M00554, complete in this genome):
1. alpha-D-Galactose => alpha-D-Galactose 1-phosphate. ATP + alpha-D-Galactose <=> ADP + alpha-D-Galactose 1-phosphate (R01092, EC 2.7.1.6). Catalysed by galactokinase: galK (MH1LPH_27320).
2. alpha-D-Galactose 1-phosphate <=> UDP-alpha-D-galactose. UDP-glucose + alpha-D-Galactose 1-phosphate <=> D-Glucose 1-phosphate + UDP-alpha-D-galactose (R00955, EC 2.7.7.12). Catalysed by UDPglucose--hexose-1-phosphate uridylyltransferase: galT (MH1LPH_27300).

Further reactions:
* D-Fructose 6-phosphate <=> D-Mannose 6-phosphate. D-Mannose 6-phosphate <=> D-Fructose 6-phosphate (R00772, EC 5.3.1.8). Catalysed by mannose-6-phosphate isomerase: pmi (MH1LPH_18990).
* UDP-glucose <=> UDP-alpha-D-galactose (R00291, EC 5.1.3.2). Catalysed by UDP-glucose 4-epimerase: galE1 (MH1LPH_05300), galE2 (MH1LPH_27310).
* N-Acetyl-D-mannosamine 6-phosphate <=> N-Acetyl-D-glucosamine 6-phosphate. N-Acetyl-D-glucosamine 6-phosphate <=> N-Acetyl-D-mannosamine 6-phosphate (R02087, EC 5.1.3.9). Catalysed by N-acylglucosamine-6-phosphate 2-epimerase: nanE (MH1LPH_25870).
* N-Acetyl-D-glucosamine 6-phosphate => D-Glucosamine 6-phosphate. N-Acetyl-D-glucosamine 6-phosphate + H2O <=> D-Glucosamine 6-phosphate + Acetate (R02059, EC 3.5.1.25). Catalysed by N-acetylglucosamine-6-phosphate deacetylase: nagA (MH1LPH_04380).
* N-Acetyl-D-glucosamine => N-Acetyl-D-glucosamine 6-phosphate. Protein N(pi)-phospho-L-histidine + N-Acetyl-D-glucosamine <=> Protein histidine + N-Acetyl-D-glucosamine 6-phosphate (R05199, EC 2.7.1.193). Catalysed by sugar PTS system EIIA component: MH1LPH_24110; N-acetylglucosamine PTS system EIICBA or EIICB component: pts18CBA (MH1LPH_19400), pts22CBA (MH1LPH_24330).
* Chitobiose => N-Acetyl-D-glucosamine. Chitobiose + H2O <=> 2 N-Acetyl-D-glucosamine (R00022, EC 3.2.1.52). Catalysed by hexosaminidase: gcnA (MH1LPH_28030).
* N-Acetylmuramic acid 6-phosphate <=> N-Acetyl-D-glucosamine 6-phosphate. (R)-Lactate + N-Acetyl-D-glucosamine 6-phosphate <=> N-Acetylmuramic acid 6-phosphate + H2O (R08555, EC 4.2.1.126). Catalysed by N-acetylmuramic acid 6-phosphate etherase: murQ1 (MH1LPH_27500).
* N-Acetylmuramate => N-Acetylmuramic acid 6-phosphate. N-Acetylmuramate + Protein N(pi)-phospho-L-histidine <=> N-Acetylmuramic acid 6-phosphate + Protein histidine (R08559, EC 2.7.1.192). Catalysed by sugar PTS system EIIA component: MH1LPH_24110.
* alpha-D-Glucose 6-phosphate <=> beta-D-Fructose 6-phosphate (R02740, EC 5.3.1.9). Catalysed by glucose-6-phosphate isomerase: pgi (MH1LPH_19180).
* alpha-D-Glucose 6-phosphate <=> D-Fructose 6-phosphate (R13199, EC 5.3.1.9). Catalysed by glucose-6-phosphate isomerase: pgi.
* D-Glucose 1-phosphate <=> ADP-glucose. ATP + D-Glucose 1-phosphate <=> Diphosphate + ADP-glucose (R00948, EC 2.7.7.27). Catalysed by glucose-1-phosphate adenylyltransferase: glgC (MH1LPH_00170), glgD (MH1LPH_00180).
* D-Mannose => D-Mannose 6-phosphate. Protein N(pi)-phospho-L-histidine + D-Mannose <=> Protein histidine + D-Mannose 6-phosphate (R02630, EC 2.7.1.191). Catalysed by mannose PTS system EIIA component: pts10A (MH1LPH_04750); mannose PTS system EIIAB component: pts9AB (MH1LPH_04700); mannose PTS system EIIC component: pts9C (MH1LPH_04710); mannose PTS system EIID component: pts9D (MH1LPH_04720).
* D-Fructose => D-Fructose 6-phosphate. ATP + D-Fructose <=> ADP + D-Fructose 6-phosphate (R00760, EC 2.7.1.4). Catalysed by fructokinase: sacK2 (MH1LPH_27950).
* D-Glucose => alpha-D-Glucose 6-phosphate. Protein N(pi)-phospho-L-histidine + D-Glucose <=> Protein histidine + alpha-D-Glucose 6-phosphate (R02738, EC 2.7.1.199). Catalysed by sugar PTS system EIIA component: MH1LPH_24110.

Modules complete in this genome:
* UDP-Glc biosynthesis, Glc => UDP-Glc (M00549)
* UDP-Gal biosynthesis, Gal => UDP-Gal (M00554)
* UDP-GlcNAc biosynthesis, prokaryotes, Fru-6P => UDP-GlcNAc (M00909)
* UDP-MurNAc biosynthesis, Fru-6P => UDP-MurNAc (M00995)
* UDP-Galf biosynthesis, UDP-Glc => UDP-Galf (M01004)
